# Multi-process regulation > SnRK1-kinase regulatory system

Organism: Triticum turgidum
Source: MapMan bin assignment (PLAZA 5.0)

Multi-process regulation > SnRK1-kinase regulatory system > SnRK1 protein kinase complex (29):
TRITD1Av1G185180, TRITD1Av1G201460, TRITD1Bv1G001310, TRITD1Bv1G173400, TRITD1Bv1G192610, TRITD2Av1G167930, TRITD2Av1G176580, TRITD2Bv1G032900, TRITD2Bv1G070520, TRITD2Bv1G139650, TRITD2Bv1G144850, TRITD3Av1G185330, TRITD3Av1G245600, TRITD3Av1G269120, TRITD3Av1G269160, TRITD3Bv1G167520, TRITD3Bv1G237340, TRITD3Bv1G262890, TRITD3Bv1G263440, TRITD3Bv1G263530, TRITD3Bv1G263560, TRITD3Bv1G263730, TRITD4Av1G051430, TRITD4Av1G051470, TRITD4Av1G063970,
TRITD4Av1G209010, TRITD4Bv1G111970, TRITD4Bv1G125950, TRITD5Bv1G250840

Multi-process regulation > SnRK1-kinase regulatory system > SnRK1-activating protein kinase (GRIK) (4):
TRITD1Av1G230250 TRITD1Bv1G228010 TRITD4Av1G193120 TRITD4Bv1G013150

Multi-process regulation > SnRK1-kinase regulatory system > SnRK1-interacting factor (FLZ) (69):
TRITD1Av1G054750, TRITD1Bv1G062900, TRITD1Bv1G185070, TRITD2Av1G257470, TRITD2Av1G257480, TRITD2Av1G257490, TRITD2Av1G257550, TRITD2Av1G257560, TRITD2Av1G257570, TRITD2Av1G257580, TRITD2Av1G257590, TRITD2Av1G257610, TRITD2Av1G257620, TRITD2Av1G257630, TRITD2Av1G257640, TRITD2Av1G257650, TRITD2Av1G257660, TRITD2Av1G257690, TRITD2Av1G257760, TRITD2Bv1G089030, TRITD2Bv1G219770, TRITD2Bv1G219780, TRITD2Bv1G219790, TRITD2Bv1G219800, TRITD2Bv1G219810,
TRITD2Bv1G219870, TRITD2Bv1G219880, TRITD2Bv1G219890, TRITD2Bv1G219900, TRITD2Bv1G219910, TRITD2Bv1G219930, TRITD2Bv1G219950, TRITD2Bv1G219960, TRITD2Bv1G219970, TRITD2Bv1G219980, TRITD2Bv1G220090, TRITD2Bv1G220130, TRITD2Bv1G220140, TRITD2Bv1G220180, TRITD3Av1G038390, TRITD3Av1G137320, TRITD3Bv1G047150, TRITD3Bv1G125490, TRITD3Bv1G170470, TRITD3Bv1G176830, TRITD4Av1G000430, TRITD4Av1G201310, TRITD4Bv1G004960, TRITD4Bv1G173880, TRITD5Av1G004520,
TRITD5Bv1G061960, TRITD5Bv1G117680, TRITD5Bv1G130030, TRITD6Av1G004440, TRITD6Av1G059330, TRITD6Av1G127480, TRITD6Av1G167370, TRITD6Av1G167390, TRITD6Av1G183930, TRITD6Av1G183980, TRITD6Av1G184020, TRITD6Av1G187410, TRITD6Bv1G068150, TRITD6Bv1G119740, TRITD6Bv1G152630, TRITD6Bv1G152810, TRITD6Bv1G176400, TRITD7Av1G072140, TRITD7Av1G207570

Identifier: 27.3
Parent bin: Multi-process regulation
Child terms with annotated genes: Multi-process regulation > SnRK1-kinase regulatory system > SnRK1 protein kinase complex (29); Multi-process regulation > SnRK1-kinase regulatory system > SnRK1-activating protein kinase (GRIK) (4); Multi-process regulation > SnRK1-kinase regulatory system > SnRK1-interacting factor (FLZ) (69)
